# alfentanil pharmacodynamics pathway

Organism: Mus musculus
Source: Rat Genome Database Pathway Ontology annotations
Evidence codes: ISO sequence orthology

The pathway of alfentanil-target interaction and of the biochemical or physiological responses to drug. The drug is an agonist for mu opioid receptors, is classified as a restrictive drug and is almost exclusively used for anesthesia in surgery. Genetic variations can cause differences in the response of the organism to the drug.

Genes annotated directly: ISO from SMPDB (30):
Adra1a, Atp1a1, Atp1a2, Atp1a3, Atp1a4, Atp1b1, Atp1b2, Atp1b3, Atp1b4, Cacna1a, Cacna2d2, Cacnb1, Chrna4, Chrnb2, Drd1, Fxyd2, Grin1, Grin2a, Grin3a, Htr1a, Kcnd2, Kcnip2, Oprm1, Pcsk2, Pomc,
Scn10a, Scn1b, Slc6a2, Slc6a3, Slc6a4

Identifier: PW:0001634
Parent terms: is a alfentanil drug pathway
